Regulon: Vang0010ss00970 targets
Species: Vigna angularis
Database: PlantRegMap
Method: promoter motif matches that lie in conserved elements or pass the FunTFBS conservation filter

Targets with a functional binding site (FunTFBS) (29):
Vang0010ss01570, Vang0021ss01660, Vang0022ss02670, Vang0027ss00150, Vang0032ss02250, Vang0045ss01270, Vang0057ss00800, Vang0109s00620, Vang01g08430, Vang01g15800, Vang0206s00350, Vang0216s00350, Vang0221s00140, Vang0313s00040, Vang0336s00140, Vang0364s00190, Vang0441s00120, Vang04g04800, Vang0613s00060, Vang06g09640, Vang06g11290, Vang06g19600, Vang06g21710, Vang06g23570, Vang07g03500,
Vang0926s00020, Vang11g00790, Vang11g04800, Vang11g05100

Targets with a motif in a conserved element (151):
Vang0002ss00230, Vang0002ss01160, Vang0002ss01210, Vang0002ss01800, Vang0005s00210, Vang0010ss00880, Vang0010ss01510, Vang0013ss00840, Vang0022ss04420, Vang0022ss04550, Vang0026ss00210, Vang0026ss00700, Vang0026ss00710, Vang0027ss00230, Vang0030ss00240, Vang0030ss00320, Vang0033ss00190, Vang0033ss00830, Vang0033ss01660, Vang0051s00050, Vang0058ss00120, Vang0065s00080, Vang0069ss02000, Vang0071ss00620, Vang0082s00330,
Vang0082s00390, Vang0109s00520, Vang0112s00400, Vang0162s00100, Vang0162s00120, Vang0164s00290, Vang0182s00240, Vang0182s00270, Vang0182s00600, Vang0196s00110, Vang01g01550, Vang01g01660, Vang01g06340, Vang01g07810, Vang01g08780, Vang01g09960, Vang01g11590, Vang01g13950, Vang01g18680, Vang01g18700, Vang0255s00240, Vang0295s00050, Vang02g07760, Vang02g08790, Vang02g13500,
Vang02g14450, Vang0322s00110, Vang0326s00050, Vang0337s00120, Vang0394s00160, Vang03g00060, Vang03g00570, Vang03g02230, Vang03g03840, Vang03g05550, Vang03g06540, Vang03g06960, Vang03g09200, Vang03g10380, Vang03g12600, Vang03g12970, Vang03g13900, Vang03g14360, Vang03g14850, Vang03g15720, Vang0404s00040, Vang0407s00110, Vang0488s00060, Vang04g00010, Vang04g00670,
Vang04g02490, Vang04g05590, Vang04g11730, Vang04g12080, Vang04g14590, Vang04g15340, Vang04g15970, Vang04g17850, Vang04g17950, Vang0549s00050, Vang05g01270, Vang05g01810, Vang05g02130, Vang05g03770, Vang05g04250, Vang05g04880, Vang05g05420, Vang05g06600, Vang05g07940, Vang0626s00020, Vang0658s00050, Vang0697s00060, Vang06g00840, Vang06g03850, Vang06g04950,
Vang06g05240, Vang06g07300, Vang06g08410, Vang06g09270, Vang06g11930, Vang06g13500, Vang06g14420, Vang06g15840, Vang06g16070, Vang06g16520, Vang06g16540, Vang06g16560, Vang06g17930, Vang06g22530, Vang0726s00010, Vang0789s00030, Vang07g01790, Vang07g02020, Vang07g03230, Vang07g06720, Vang07g07170, Vang07g07250, Vang0885s00040, Vang08g01150, Vang08g03060,
Vang08g03730, Vang08g04770, Vang08g05570, Vang0923s00010, Vang0937s00020, Vang09g00600, Vang09g02850, Vang09g03860, Vang09g08860, Vang10g01060, Vang10g01110, Vang10g02230, Vang10g02790, Vang10g06400, Vang1125s00010, Vang11g00840, Vang11g04120, Vang11g05820, Vang11g06340, Vang11g07710, Vang11g07730, Vang11g09490, Vang11g12480, Vang11g15040, Vang11g15380,
Vang11g18390
